Pathway: Biotin metabolism - Agrococcus sp. SGAir0287
KEGG pathway agg00780
Organism: Agrococcus sp. SGAir0287 (Prokaryotes > Bacteria > Actinomycetota > Agrococcus)
The steps and any description are KEGG's general ones. This genome's genes are matched to them by orthology.
Class: Metabolism > Metabolism of cofactors and vitamins

[Reactions]
Malonyl-[acp] methyl ester => 3-Ketoglutaryl-[acp] methyl ester. Malonyl-[acp] methyl ester + Malonyl-[acyl-carrier protein] <=> 3-Ketoglutaryl-[acp] methyl ester + CO2 + Acyl-carrier protein (R10115, EC 2.3.1.179). Catalysed by 3-oxoacyl-[acyl-carrier-protein] synthase II: C1N71_08220.
3-Ketoglutaryl-[acp] methyl ester => 3-Hydroxyglutaryl-[acp] methyl ester. 3-Ketoglutaryl-[acp] methyl ester + NADPH + H+ <=> 3-Hydroxyglutaryl-[acp] methyl ester + NADP+ (R10116, EC 1.1.1.100). Catalysed by 3-oxoacyl-[acyl-carrier protein] reductase: C1N71_00470, C1N71_07175.
Glutaryl-[acp] methyl ester => 3-Ketopimeloyl-[acp] methyl ester. Glutaryl-[acp] methyl ester + Malonyl-[acyl-carrier protein] <=> 3-Ketopimeloyl-[acp] methyl ester + CO2 + Acyl-carrier protein (R10119, EC 2.3.1.179). Catalysed by 3-oxoacyl-[acyl-carrier-protein] synthase II: C1N71_08220.
3-Ketopimeloyl-[acp] methyl ester => 3-Hydroxypimeloyl-[acp] methyl ester. 3-Ketopimeloyl-[acp] methyl ester + NADPH + H+ <=> 3-Hydroxypimeloyl-[acp] methyl ester + NADP+ (R10120, EC 1.1.1.100). Catalysed by 3-oxoacyl-[acyl-carrier protein] reductase: C1N71_00470, C1N71_07175.
Biotin => Biotinyl-5'-AMP. ATP + Biotin <=> Diphosphate + Biotinyl-5'-AMP (R01074, EC 6.3.4.15). Catalysed by BirA family transcriptional regulator, biotin operon repressor / biotin---[acetyl-CoA-carboxylase] ligase: C1N71_03635.
Biotinyl-5'-AMP => Holo-[carboxylase]. Biotinyl-5'-AMP + Apo-[carboxylase] <=> AMP + Holo-[carboxylase] (R05145, EC 6.3.4.15). Catalysed by BirA family transcriptional regulator, biotin operon repressor / biotin---[acetyl-CoA-carboxylase] ligase: C1N71_03635.
